# Protein modification > protein repair > protein-L-isoaspartate methyltransferase

Organism: Arabidopsis thaliana
Source: MapMan bin assignment (Mercator4 X4, Ensembl Plants 39)

Genes assigned to this bin (2):
- PIMT1 (protein-l-isoaspartate methyltransferase 1)
- PIMT2 (protein-l-isoaspartate methyltransferase 2)

Identifier: 18.15.1
Parent bin: Protein modification > protein repair
